Glycerophospholipid metabolism in Aliidiomarina haloalkalitolerans

Class: Membrane lipid metabolism. Proteins placed by automatic annotation (unreviewed entries).

Member: glycerol-3-phosphate dehydrogenase [NAD(P)(+)] (EC 1.1.1.94); glycerol-3-phosphate dehydrogenase (NAD(+)) (EC 1.1.1.8). Genes: gpsA (CWE06_04700, A0A432VVP2)
  sn-glycerol 3-phosphate + NAD(+) = dihydroxyacetone phosphate + NADH + H(+) [RHEA:11092]
  sn-glycerol 3-phosphate + NADP(+) = dihydroxyacetone phosphate + NADPH + H(+) [RHEA:11096]
